Membrane Lipid Metabolism in Erwinia tracheiphila PSU 1
Subsystem of EMBL GEMs Erwinia tracheiphila PSU 1, a genome-scale metabolic model of Erwinia tracheiphila PSU 1. It holds 39 reactions and 22 genes.
The model file names no subsystems; reactions are grouped by the subsystem or pathway that their identifiers have in BiGG, VMH, KEGG or MetaCyc, so a group may be only a fragment of its pathway.

reaction | equation | compartment | EC | gene rule | PMID
Acetyl-CoA carboxylase | Acetyl-CoA + ATP + Bicarbonate -> ADP + H+ + Malonyl-CoA + Phosphate | cytosol | 6.4.1.2 | WP_016190031.1 and WP_016190325.1 and WP_016190612.1 and WP_016190613.1 | -
Malonyl-CoA-ACP transacylase | Acyl carrier protein + Malonyl-CoA <-> Coenzyme A + Malonyl-[acyl-carrier protein] | cytosol | 2.3.1.86 | WP_016192158.1 or (WP_016192156.1 and WP_016192158.1) | -
Beta-ketoacyl-ACP synthase | Acetyl-ACP + H+ + Malonyl-[acyl-carrier protein] -> Acyl carrier protein + Acetoacetyl-ACP + CO2 | cytosol | 2.3.1.86 | WP_016190039.1 or WP_016192155.1 | -
Acetyl-CoA ACP transacylase | Acyl carrier protein + Acetyl-CoA <-> Acetyl-ACP + Coenzyme A | cytosol | 2.3.1.86 | WP_016192159.1 or (WP_016192156.1 and WP_016192159.1) | -
Beta-ketoacyl-ACP synthase (2) | Acetyl-CoA + H+ + Malonyl-[acyl-carrier protein] -> Acetoacetyl-ACP + CO2 + Coenzyme A | cytosol | 2.3.1.180 | WP_016192159.1 | -
3-hydroxy-myristoyl-ACP synthesis | Dodecanoyl-ACP (n-C12:0ACP) + 2 H+ + Malonyl-[acyl-carrier protein] + Nicotinamide adenine dinucleotide phosphate - reduced -> (R)-3-Hydroxytetradecanoyl-[acyl-carrier protein] + Acyl carrier protein + CO2 + Nicotinamide adenine dinucleotide phosphate | cytosol | - | (WP_016190039.1 and WP_016192157.1) or (WP_016192155.1 and WP_016192157.1) | -
Malonyl-ACP decarboxylase | H+ + Malonyl-[acyl-carrier protein] -> Acetyl-ACP + CO2 | cytosol | 4.1.1.87 | WP_016190039.1 | -
3-cis-2-trans-enoyl-CoA isomerase | Tetradecenoyl-CoA (n-C14:1CoA) <-> Trans-Tetradec-2-enoyl-CoA | cytosol | 5.3.3.8 | WP_016192292.1 or WP_020323299.1 | -
3-hydroxyacyl-CoA dehydratase (3-hydroxytetradecanoyl-CoA) | (S)-3-Hydroxytetradecanoyl-CoA <-> H2O + Trans-Tetradec-2-enoyl-CoA | cytosol | 4.2.1.74 | WP_016192292.1 or WP_040465305.1 | -
3-cis-2-trans-enoyl-CoA isomerase | Hexadecenoyl-CoA (n-C16:1CoA) <-> Trans-Hexadec-2-enoyl-CoA | cytosol | 5.3.3.8 | WP_016192292.1 or WP_020323299.1 | -
3-hydroxyacyl-CoA dehydratase (3-hydroxyhexadecanoyl-CoA) | (S)-3-Hydroxyhexadecanoyl-CoA <-> H2O + Trans-Hexadec-2-enoyl-CoA | cytosol | 4.2.1.74 | WP_016192292.1 or WP_040465305.1 | -
3-cis-2-trans-enoyl-CoA isomerase | Octadecenoyl-CoA (n-C18:1CoA) <-> Trans-Octadec-2-enoyl-CoA | cytosol | 5.3.3.8 | WP_016192292.1 or WP_020323299.1 | -
3-hydroxyacyl-CoA dehydratase (3-hydroxyoctadecanoyl-CoA) | (S)-3-Hydroxyoctadecanoyl-CoA <-> H2O + Trans-Octadec-2-enoyl-CoA | cytosol | 4.2.1.134 | WP_016192292.1 or WP_040465305.1 | -
Phosphatidic acid synthase (Ecoli) | Glycerol 3-phosphate + 0.14 Cis-hexadec-9-enoyl-[acyl-carrier protein] (n-C16:1) + 0.04 Myristoyl-ACP (n-C14:0ACP) + Cis-octadec-11-enoyl-[acyl-carrier protein] (n-C18:1) + 0.72 Palmitoyl-ACP (n-C16:0ACP) + 0.1 Cis-tetradec-7-enoyl-[acyl-carrier protein] (n-C14:1) -> 2 Acyl carrier protein + 0.02 Phosphatidate (E.coli) | cytosol | - | WP_016190445.1 and WP_016191383.1 | -
CDP-Diacylglycerol synthetase (Ecoli) | CTP + H+ + 0.02 Phosphatidate (E.coli) <-> Diphosphate + 0.02 CDPdiacylglycerol (E coli) | cytosol | - | WP_016190335.1 | -
CDP-Diacylglycerol pyrophostatase (Ecoli) | H2O + 0.02 CDPdiacylglycerol (E coli) -> CMP + 2 H+ + 0.02 Phosphatidate (E.coli) | cytosol | - | WP_016191282.1 | -
Phosphatidylglycerol synthase (Ecoli) | Glycerol 3-phosphate + 0.02 CDPdiacylglycerol (E coli) <-> CMP + H+ + 0.02 Phosphatidylglycerophosphate (Ecoli) | cytosol | - | WP_016189584.1 | -
Phosphatidylglycerol phosphate phosphatase (Ecoli) | H2O + 0.02 Phosphatidylglycerophosphate (Ecoli) -> Phosphate + 0.02 Phosphatidylglycerol (Ecoli) | cytosol | 3.1.3.27 | WP_016192577.1 or WP_040465863.1 | -
Phosphatidylserine syntase (Ecoli) | L-Serine + 0.02 CDPdiacylglycerol (E coli) <-> CMP + H+ + 0.02 Phosphatidylserine (Ecoli) | cytosol | - | WP_040465694.1 | -
Phosphatidylserine decarboxylase (Ecoli) | H+ + 0.02 Phosphatidylserine (Ecoli) -> CO2 + 0.02 Phosphatidylethanolamine (ecoli) | cytosol | 4.1.1.65 | WP_016190764.1 | -
3-hydroxyacyl-CoA dehydratase (3-hydroxybutanoyl-CoA) | (S)-3-Hydroxybutanoyl-CoA <-> Crotonoyl-CoA + H2O | cytosol | 4.2.1.55 | WP_016192292.1 or WP_040465305.1 | -
3-hydroxyacyl-CoA dehydratase (3-hydroxyhexanoyl-CoA) | (S)-3-Hydroxyhexanoyl-CoA <-> H2O + Trans-Hex-2-enoyl-CoA | cytosol | 4.2.1.74 | WP_016192292.1 or WP_040465305.1 | -
3-hydroxyacyl-CoA dehydratase (3-hydroxydecanoyl-CoA) | (S)-3-Hydroxydecanoyl-CoA <-> Trans-Dec-2-enoyl-CoA + H2O | cytosol | 4.2.1.74 | WP_016192292.1 or WP_040465305.1 | -
3-hydroxyacyl-CoA dehydrogenase (acetoacetyl-CoA) | Acetoacetyl-CoA + H+ + Nicotinamide adenine dinucleotide - reduced <-> (S)-3-Hydroxybutanoyl-CoA + Nicotinamide adenine dinucleotide | cytosol | 1.1.1.35 | WP_016192292.1 or WP_040465305.1 | -
3-hydroxyacyl-CoA dehydrogenase (acetoacetyl-CoA) | (S)-3-Hydroxybutanoyl-CoA + Nicotinamide adenine dinucleotide -> Acetoacetyl-CoA + H+ + Nicotinamide adenine dinucleotide - reduced | cytosol | 1.1.1.35 | WP_016192292.1 or WP_020323299.1 or WP_040465305.1 | -
3-hydroxyacyl-CoA dehydrogenase (3-oxohexanoyl-CoA) | 3-Oxohexanoyl-CoA + H+ + Nicotinamide adenine dinucleotide - reduced <-> (S)-3-Hydroxyhexanoyl-CoA + Nicotinamide adenine dinucleotide | cytosol | 1.1.1.35 | WP_016192292.1 or WP_040465305.1 | -
3-hydroxyacyl-CoA dehydrogenase (3-oxohexanoyl-CoA) | (S)-3-Hydroxyhexanoyl-CoA + Nicotinamide adenine dinucleotide -> 3-Oxohexanoyl-CoA + H+ + Nicotinamide adenine dinucleotide - reduced | cytosol | 1.1.1.35 | WP_016192292.1 or WP_020323299.1 or WP_040465305.1 | -
3-hydroxyacyl-CoA dehydrogenase (3-oxooctanoyl-CoA) | 3-Oxooctanoyl-CoA + H+ + Nicotinamide adenine dinucleotide - reduced <-> (S)-3-Hydroxyoctanoyl-CoA + Nicotinamide adenine dinucleotide | cytosol | 1.1.1.35 | WP_016192292.1 or WP_040465305.1 | -
3-hydroxyacyl-CoA dehydrogenase (3-oxooctanoyl-CoA) | (S)-3-Hydroxyoctanoyl-CoA + Nicotinamide adenine dinucleotide -> 3-Oxooctanoyl-CoA + H+ + Nicotinamide adenine dinucleotide - reduced | cytosol | 1.1.1.35 | WP_016192292.1 or WP_020323299.1 or WP_040465305.1 | -
3-hydroxyacyl-CoA dehydrogenase (3-oxodecanoyl-CoA) | 3-Oxodecanoyl-CoA + H+ + Nicotinamide adenine dinucleotide - reduced <-> (S)-3-Hydroxydecanoyl-CoA + Nicotinamide adenine dinucleotide | cytosol | 1.1.1.35 | WP_016192292.1 or WP_040465305.1 | -
3-hydroxyacyl-CoA dehydrogenase (3-oxodecanoyl-CoA) | (S)-3-Hydroxydecanoyl-CoA + Nicotinamide adenine dinucleotide -> 3-Oxodecanoyl-CoA + H+ + Nicotinamide adenine dinucleotide - reduced | cytosol | 1.1.1.35 | WP_016192292.1 or WP_020323299.1 or WP_040465305.1 | -
3-hydroxyacyl-CoA dehydrogenase (3-oxododecanoyl-CoA) | 3-Oxododecanoyl-CoA + H+ + Nicotinamide adenine dinucleotide - reduced <-> (S)-3-Hydroxydodecanoyl-CoA + Nicotinamide adenine dinucleotide | cytosol | 1.1.1.35 | WP_016192292.1 or WP_040465305.1 | -
3-hydroxyacyl-CoA dehydrogenase (3-oxododecanoyl-CoA) | (S)-3-Hydroxydodecanoyl-CoA + Nicotinamide adenine dinucleotide -> 3-Oxododecanoyl-CoA + H+ + Nicotinamide adenine dinucleotide - reduced | cytosol | 1.1.1.35 | WP_016192292.1 or WP_020323299.1 or WP_040465305.1 | -
3-hydroxyacyl-CoA dehydrogenase (3-oxotetradecanoyl-CoA) | 3-Oxotetradecanoyl-CoA + H+ + Nicotinamide adenine dinucleotide - reduced <-> (S)-3-Hydroxytetradecanoyl-CoA + Nicotinamide adenine dinucleotide | cytosol | 1.1.1.35 | WP_016192292.1 or WP_040465305.1 | -
3-hydroxyacyl-CoA dehydrogenase (3-oxotetradecanoyl-CoA) | (S)-3-Hydroxytetradecanoyl-CoA + Nicotinamide adenine dinucleotide -> 3-Oxotetradecanoyl-CoA + H+ + Nicotinamide adenine dinucleotide - reduced | cytosol | 1.1.1.35 | WP_016192292.1 or WP_020323299.1 or WP_040465305.1 | -
3-hydroxyacyl-CoA dehydrogenase (3-oxohexadecanoyl-CoA) | 3-Oxohexadecanoyl-CoA + H+ + Nicotinamide adenine dinucleotide - reduced <-> (S)-3-Hydroxyhexadecanoyl-CoA + Nicotinamide adenine dinucleotide | cytosol | 1.1.1.35 | WP_016192292.1 or WP_040465305.1 | -
3-hydroxyacyl-CoA dehydrogenase (3-oxohexadecanoyl-CoA) | (S)-3-Hydroxyhexadecanoyl-CoA + Nicotinamide adenine dinucleotide -> 3-Oxohexadecanoyl-CoA + H+ + Nicotinamide adenine dinucleotide - reduced | cytosol | 1.1.1.35 | WP_016192292.1 or WP_020323299.1 or WP_040465305.1 | -
3-hydroxyacyl-CoA dehydrogenase (3-oxooctadecanoyl-CoA), peroxisomal | 3-Oxooctadecanoyl-CoA + H+ + Nicotinamide adenine dinucleotide - reduced <-> (S)-3-Hydroxyoctadecanoyl-CoA + Nicotinamide adenine dinucleotide | cytosol | 1.1.1.35 | WP_016192292.1 or WP_040465305.1 | -
3-hydroxyacyl-CoA dehydrogenase (3-oxooctadecanoyl-CoA) | (S)-3-Hydroxyoctadecanoyl-CoA + Nicotinamide adenine dinucleotide -> 3-Oxooctadecanoyl-CoA + H+ + Nicotinamide adenine dinucleotide - reduced | cytosol | 1.1.1.35 | WP_016192292.1 or WP_020323299.1 or WP_040465305.1 | -

Genes: WP_016190031.1, WP_016190325.1, WP_016190612.1, WP_016190613.1, WP_016192159.1, WP_016192156.1, WP_016191282.1, WP_016192292.1, WP_020323299.1, WP_016190335.1, WP_040465305.1, WP_016190039.1, WP_016192155.1, WP_016192157.1, WP_016192158.1, WP_016190445.1, WP_016191383.1, WP_016192577.1, WP_040465863.1, WP_016189584.1, WP_016190764.1, WP_040465694.1